One subsystem of EMBL GEMs Burkholderia gladioli ATCC 10248, a genome-scale metabolic model of Burkholderia gladioli ATCC 10248: 198 reactions and 26 genes (part 1 of 2).
The model file names no subsystems; reactions are grouped by the subsystem or pathway that their identifiers have in BiGG, VMH, KEGG or MetaCyc, so a group may be only a fragment of its pathway.

1. Acyl-(acyl carrier protein):phosphate acyltransferase (C12:0)
   Dodecanoyl-ACP (n-C12:0ACP) + H+ + Phosphate → Acyl carrier protein + Dodecanoly-phosphate (n-C12:0)  (cytosol)
   Genes: plsX or (acpP and plsX)

2. Acyl-phosphate:glycerol-3-phosphate acyltransferase (C12:0)
   Dodecanoly-phosphate (n-C12:0) + Glycerol 3-phosphate → 1-dodecanoyl-sn-glycerol 3-phosphate + H+ + Phosphate  (cytosol)
   Genes: WP_036049426.1

3. 1-tetradecanoyl-sn-glycerol 3-phosphate O-acyltransferase (n-C12:0), EC 2.3.1.51
   1-dodecanoyl-sn-glycerol 3-phosphate + Dodecanoyl-ACP (n-C12:0ACP) → Acyl carrier protein + 1,2-didodecanoyl-sn-glycerol 3-phosphate  (cytosol)

4. CDP-diacylglycerol synthetase (n-C12:0), EC 2.7.7.41
   CTP + H+ + 1,2-didodecanoyl-sn-glycerol 3-phosphate → CDP-1,2-didodecanoylglycerol + Diphosphate  (cytosol)
   Genes: JKG63_RS12175

5. CDP-Diacylglycerol pyrophostatase (n-C12:0), EC 3.6.1.26
   CDP-1,2-didodecanoylglycerol + H2O → CMP + 2 H+ + 1,2-didodecanoyl-sn-glycerol 3-phosphate  (cytosol)
   Genes: WP_080742101.1

6. Phosphatidate phosphatase (n-C12:0)
   H2O + 1,2-didodecanoyl-sn-glycerol 3-phosphate → 1,2-Diacyl-sn-glycerol (didodecanoyl, n-C12:0) + Phosphate  (cytosol)

7. Diacylglycerol kinase (n-C12:0)
   1,2-Diacyl-sn-glycerol (didodecanoyl, n-C12:0) + ATP → ADP + H+ + 1,2-didodecanoyl-sn-glycerol 3-phosphate  (cytosol)
   Genes: WP_036053079.1

8. Phosphatidylglycerol synthase (n-C12:0), EC 2.7.8.5
   CDP-1,2-didodecanoylglycerol + Glycerol 3-phosphate → CMP + H+ + Phosphatidylglycerophosphate (didodecanoyl, n-C12:0)  (cytosol)
   Genes: pgsA

9. Phosphatidylglycerol phosphate phosphatase (n-C14:0), EC 3.1.3.27
   H2O + Phosphatidylglycerophosphate (didodecanoyl, n-C12:0) → Phosphatidylglycerol (didodecanoyl, n-C12:0) + Phosphate  (cytosol)
   Genes: WP_080741967.1

10. Phosphatidylserine syntase (n-C12:0), EC 2.7.8.8
   CDP-1,2-didodecanoylglycerol + L-Serine → CMP + H+ + Phosphatidylserine (didodecanoyl, n-C12:0)  (cytosol)
   Genes: JKG63_RS25005 or pssA

11. Phosphatidylserine decarboxylase (n-C12:0), EC 4.1.1.65
   H+ + Phosphatidylserine (didodecanoyl, n-C12:0) → CO2 + Phosphatidylethanolamine (didodecanoyl, n-C12:0)  (cytosol)
   Genes: JKG63_RS13925

12. Acylphosphatase (C12:0)
   Dodecanoly-phosphate (n-C12:0) + H2O → Dodecanoate (n-C12:0) + 2 H+ + Phosphate  (cytosol)
   Genes: JKG63_RS32905

13. 2-acyl-glycerophospho-ethanolamine acyltransferase (n-C12:0)
   2-Acyl-sn-glycero-3-phosphoethanolamine (n-C12:0) + ATP + Dodecanoate (n-C12:0) → AMP + Phosphatidylethanolamine (didodecanoyl, n-C12:0) + Diphosphate  (cytosol)
   Genes: JKG63_RS08065

14. 2-acyl-glycerophospho-glycerol acyltransferase (n-C12:0)
   2-Acyl-sn-glycero-3-phosphoglycerol (n-C12:0) + ATP + Dodecanoate (n-C12:0) → AMP + Phosphatidylglycerol (didodecanoyl, n-C12:0) + Diphosphate  (cytosol)
   Genes: JKG63_RS08065

15. Acyl-(acyl carrier protein):phosphate acyltransferase (C14:0)
   H+ + Myristoyl-ACP (n-C14:0ACP) + Phosphate → Acyl carrier protein + Tetradecanoyl-phosphate (n-C14:0)  (cytosol)
   Genes: plsX or (acpP and plsX)

16. Acyl-phosphate:glycerol-3-phosphate acyltransferase (C14:0)
   Glycerol 3-phosphate + Tetradecanoyl-phosphate (n-C14:0) → 1-tetradecanoyl-sn-glycerol 3-phosphate + H+ + Phosphate  (cytosol)
   Genes: WP_036049426.1

17. 1-tetradecanoyl-sn-glycerol 3-phosphate O-acyltransferase (n-C14:0), EC 2.3.1.51
   1-tetradecanoyl-sn-glycerol 3-phosphate + Myristoyl-ACP (n-C14:0ACP) → Acyl carrier protein + 1,2-ditetradecanoyl-sn-glycerol 3-phosphate  (cytosol)

18. CDP-diacylglycerol synthetase (n-C14:0), EC 2.7.7.41
   CTP + H+ + 1,2-ditetradecanoyl-sn-glycerol 3-phosphate → CDP-1,2-ditetradecanoylglycerol + Diphosphate  (cytosol)

19. CDP-Diacylglycerol pyrophostatase (n-C14:0), EC 3.6.1.26
   CDP-1,2-ditetradecanoylglycerol + H2O → CMP + 2 H+ + 1,2-ditetradecanoyl-sn-glycerol 3-phosphate  (cytosol)
   Genes: WP_080742101.1

20. Phosphatidate phosphatase (n-C14:0)
   H2O + 1,2-ditetradecanoyl-sn-glycerol 3-phosphate → 1,2-Diacyl-sn-glycerol (ditetradecanoyl, n-C14:0) + Phosphate  (cytosol)

21. Diacylglycerol kinase (n-C14:0)
   1,2-Diacyl-sn-glycerol (ditetradecanoyl, n-C14:0) + ATP → ADP + H+ + 1,2-ditetradecanoyl-sn-glycerol 3-phosphate  (cytosol)
   Genes: WP_036053079.1

22. Phosphatidylglycerol synthase (n-C14:0)
   CDP-1,2-ditetradecanoylglycerol + Glycerol 3-phosphate → CMP + H+ + Phosphatidylglycerophosphate (ditetradecanoyl, n-C14:0)  (cytosol)
   Genes: pgsA

23. Phosphatidylglycerol phosphate phosphatase (n-C14:0)
   H2O + Phosphatidylglycerophosphate (ditetradecanoyl, n-C14:0) → Phosphatidylglycerol (ditetradecanoyl, n-C14:0) + Phosphate  (cytosol)
   Genes: WP_080741967.1

24. Phosphatidylserine syntase (n-C14:0)
   CDP-1,2-ditetradecanoylglycerol + L-Serine → CMP + H+ + Phosphatidylserine (ditetradecanoyl, n-C14:0)  (cytosol)
   Genes: JKG63_RS25005

25. Phosphatidylserine decarboxylase (n-C14:0)
   H+ + Phosphatidylserine (ditetradecanoyl, n-C14:0) → CO2 + Phosphatidylethanolamine (ditetradecanoyl, n-C14:0)  (cytosol)
   Genes: JKG63_RS13925

26. Acylphosphatase (C14:0)
   H2O + Tetradecanoyl-phosphate (n-C14:0) → 2 H+ + Phosphate + Tetradecanoate (n-C14:0)  (cytosol)
   Genes: JKG63_RS32905

27. 2-acyl-glycerophospho-ethanolamine acyltransferase (n-C14:0)
   2-Acyl-sn-glycero-3-phosphoethanolamine (n-C14:0) + ATP + Tetradecanoate (n-C14:0) → AMP + Phosphatidylethanolamine (ditetradecanoyl, n-C14:0) + Diphosphate  (cytosol)
   Genes: JKG63_RS08065

28. 2-acyl-glycerophospho-glycerol acyltransferase (n-C14:0)
   2-Acyl-sn-glycero-3-phosphoglycerol (n-C14:0) + ATP + Tetradecanoate (n-C14:0) → AMP + Phosphatidylglycerol (ditetradecanoyl, n-C14:0) + Diphosphate  (cytosol)
   Genes: JKG63_RS08065

29. Acyl-(acyl carrier protein):phosphate acyltransferase (C14:1)
   H+ + Phosphate + Cis-tetradec-7-enoyl-[acyl-carrier protein] (n-C14:1) → Acyl carrier protein + Tetradecanoyl-phosphate (n-C14:1)  (cytosol)
   Genes: plsX or (acpP and plsX)

30. Acyl-phosphate:glycerol-3-phosphate acyltransferase (C14:1)
   Glycerol 3-phosphate + Tetradecanoyl-phosphate (n-C14:1) → 1-tetradec-7-enoyl-sn-glycerol 3-phosphate + H+ + Phosphate  (cytosol)
   Genes: WP_036049426.1

31. 1-tetradec-7-enoyl-sn-glycerol 3-phosphate O-acyltransferase (n-C14:1), EC 2.3.1.51
   1-tetradec-7-enoyl-sn-glycerol 3-phosphate + Cis-tetradec-7-enoyl-[acyl-carrier protein] (n-C14:1) → Acyl carrier protein + 1,2-ditetradec-7-enoyl-sn-glycerol 3-phosphate  (cytosol)

32. CDP-diacylglycerol synthetase (n-C14:1), EC 2.7.7.41
   CTP + H+ + 1,2-ditetradec-7-enoyl-sn-glycerol 3-phosphate → CDP-1,2-ditetradec-7-enoylglycerol + Diphosphate  (cytosol)

33. CDP-Diacylglycerol pyrophostatase (n-C14:1), EC 3.6.1.26
   CDP-1,2-ditetradec-7-enoylglycerol + H2O → CMP + 2 H+ + 1,2-ditetradec-7-enoyl-sn-glycerol 3-phosphate  (cytosol)
   Genes: WP_080742101.1

34. Phosphatidate phosphatase (n-C14:1)
   H2O + 1,2-ditetradec-7-enoyl-sn-glycerol 3-phosphate → 1,2-Diacyl-sn-glycerol (ditetradec-7-enoyl, n-C14:1) + Phosphate  (cytosol)

35. Diacylglycerol kinase (n-C14:1)
   1,2-Diacyl-sn-glycerol (ditetradec-7-enoyl, n-C14:1) + ATP → ADP + H+ + 1,2-ditetradec-7-enoyl-sn-glycerol 3-phosphate  (cytosol)
   Genes: WP_036053079.1

36. Phosphatidylglycerol synthase (n-C14:1)
   CDP-1,2-ditetradec-7-enoylglycerol + Glycerol 3-phosphate → CMP + H+ + Phosphatidylglycerophosphate (ditetradec-7-enoyl, n-C14:1)  (cytosol)
   Genes: pgsA

37. Phosphatidylglycerol phosphate phosphatase (n-C14:1)
   H2O + Phosphatidylglycerophosphate (ditetradec-7-enoyl, n-C14:1) → Phosphatidylglycerol (ditetradec-7-enoyl, n-C14:1) + Phosphate  (cytosol)
   Genes: WP_080741967.1

38. Phosphatidylserine syntase (n-C14:1)
   CDP-1,2-ditetradec-7-enoylglycerol + L-Serine → CMP + H+ + Phosphatidylserine (ditetradec-7-enoyl, n-C14:1)  (cytosol)
   Genes: JKG63_RS25005

39. Phosphatidylserine decarboxylase (n-C14:1)
   H+ + Phosphatidylserine (ditetradec-7-enoyl, n-C14:1) → CO2 + Phosphatidylethanolamine (ditetradec-7-enoyl, n-C14:1)  (cytosol)
   Genes: JKG63_RS13925

40. Acylphosphatase (C14:1)
   H2O + Tetradecanoyl-phosphate (n-C14:1) → 2 H+ + Phosphate + Tetradecenoate (n-C14:1)  (cytosol)
   Genes: JKG63_RS32905

41. 2-acyl-glycerophospho-ethanolamine acyltransferase (n-C14:1)
   2-Acyl-sn-glycero-3-phosphoethanolamine (n-C14:1) + ATP + Tetradecenoate (n-C14:1) → AMP + Phosphatidylethanolamine (ditetradec-7-enoyl, n-C14:1) + Diphosphate  (cytosol)
   Genes: JKG63_RS08065

42. 2-acyl-glycerophospho-glycerol acyltransferase (n-C14:1)
   2-Acyl-sn-glycero-3-phosphoglycerol (n-C14:1) + ATP + Tetradecenoate (n-C14:1) → AMP + Phosphatidylglycerol (ditetradec-7-enoyl, n-C14:1) + Diphosphate  (cytosol)
   Genes: JKG63_RS08065

43. Acyl-(acyl carrier protein):phosphate acyltransferase (C16:0)
   H+ + Palmitoyl-ACP (n-C16:0ACP) + Phosphate → Acyl carrier protein + Hexadecanoyl-phosphate (n-C16:0)  (cytosol)
   Genes: plsX or (acpP and plsX)

44. Acyl-phosphate:glycerol-3-phosphate acyltransferase (C16:0)
   Glycerol 3-phosphate + Hexadecanoyl-phosphate (n-C16:0) → 1-hexadecanoyl-sn-glycerol 3-phosphate + H+ + Phosphate  (cytosol)
   Genes: WP_036049426.1

45. 1-hexadecanoyl-sn-glycerol 3-phosphate O-acyltransferase (n-C16:0), EC 2.3.1.51
   1-hexadecanoyl-sn-glycerol 3-phosphate + Palmitoyl-ACP (n-C16:0ACP) → Acyl carrier protein + 1,2-dihexadecanoyl-sn-glycerol 3-phosphate  (cytosol)
   Genes: JKG63_RS16185 or WP_036052075.1

46. CDP-diacylglycerol synthetase (n-C16:0), EC 2.7.7.41
   CTP + H+ + 1,2-dihexadecanoyl-sn-glycerol 3-phosphate → CDP-1,2-dihexadecanoylglycerol + Diphosphate  (cytosol)
   Genes: JKG63_RS12175

47. CDP-Diacylglycerol pyrophostatase (n-C16:0), EC 3.6.1.26
   CDP-1,2-dihexadecanoylglycerol + H2O → CMP + 2 H+ + 1,2-dihexadecanoyl-sn-glycerol 3-phosphate  (cytosol)
   Genes: WP_080742101.1

48. Phosphatidate phosphatase (n-C16:0), EC 3.1.3.4
   H2O + 1,2-dihexadecanoyl-sn-glycerol 3-phosphate → 1,2-Diacyl-sn-glycerol (dihexadecanoyl, n-C16:0) + Phosphate  (cytosol)
   Genes: WP_036055852.1

49. Diacylglycerol kinase (n-C16:0), EC 2.7.1.107
   1,2-Diacyl-sn-glycerol (dihexadecanoyl, n-C16:0) + ATP → ADP + H+ + 1,2-dihexadecanoyl-sn-glycerol 3-phosphate  (cytosol)
   Genes: WP_036053079.1

50. Phosphatidylglycerol synthase (n-C16:0), EC 2.7.8.5
   CDP-1,2-dihexadecanoylglycerol + Glycerol 3-phosphate → CMP + H+ + Phosphatidylglycerophosphate (dihexadecanoyl, n-C16:0)  (cytosol)
   Genes: pgsA

51. Phosphatidylglycerol phosphate phosphatase (n-C16:0), EC 3.1.3.27
   H2O + Phosphatidylglycerophosphate (dihexadecanoyl, n-C16:0) → Phosphatidylglycerol (dihexadecanoyl, n-C16:0) + Phosphate  (cytosol)
   Genes: WP_080741967.1

52. Phosphatidylserine syntase (n-C16:0), EC 2.7.8.8
   CDP-1,2-dihexadecanoylglycerol + L-Serine → CMP + H+ + Phosphatidylserine (dihexadecanoyl, n-C16:0)  (cytosol)
   Genes: JKG63_RS25005 or pssA

53. Phosphatidylserine decarboxylase (n-C16:0), EC 4.1.1.65
   H+ + Phosphatidylserine (dihexadecanoyl, n-C16:0) → CO2 + Phosphatidylethanolamine (dihexadecanoyl, n-C16:0)  (cytosol)
   Genes: JKG63_RS13925

54. Acylphosphatase (C16:0)
   H2O + Hexadecanoyl-phosphate (n-C16:0) → 2 H+ + Hexadecanoate (n-C16:0) + Phosphate  (cytosol)
   Genes: JKG63_RS32905

55. 2-acyl-glycerophospho-ethanolamine acyltransferase (n-C16:0), EC 2.3.1.40
   2-Acyl-sn-glycero-3-phosphoethanolamine (n-C16:0) + ATP + Hexadecanoate (n-C16:0) → AMP + Phosphatidylethanolamine (dihexadecanoyl, n-C16:0) + Diphosphate  (cytosol)
   Genes: JKG63_RS08065

56. 2-acyl-glycerophospho-glycerol acyltransferase (n-C16:0)
   2-Acyl-sn-glycero-3-phosphoglycerol (n-C16:0) + ATP + Hexadecanoate (n-C16:0) → AMP + Phosphatidylglycerol (dihexadecanoyl, n-C16:0) + Diphosphate  (cytosol)
   Genes: JKG63_RS08065

57. Acyl-(acyl carrier protein):phosphate acyltransferase (C16:1)
   H+ + Cis-hexadec-9-enoyl-[acyl-carrier protein] (n-C16:1) + Phosphate → Acyl carrier protein + Hexadecanoyl-phosphate (n-C16:1)  (cytosol)
   Genes: plsX or (acpP and plsX)

58. Acyl-phosphate:glycerol-3-phosphate acyltransferase (C16:1)
   Glycerol 3-phosphate + Hexadecanoyl-phosphate (n-C16:1) → 1-hexadec-9-enoyl-sn-glycerol 3-phosphate + H+ + Phosphate  (cytosol)
   Genes: WP_036049426.1

59. 1-hexadec-7-enoyl-sn-glycerol 3-phosphate O-acyltransferase (n-C16:1), EC 2.3.1.51
   1-hexadec-9-enoyl-sn-glycerol 3-phosphate + Cis-hexadec-9-enoyl-[acyl-carrier protein] (n-C16:1) → Acyl carrier protein + 1,2-dihexadec-9-enoyl-sn-glycerol 3-phosphate  (cytosol)

60. CDP-diacylglycerol synthetase (n-C16:1), EC 2.7.7.41
   CTP + H+ + 1,2-dihexadec-9-enoyl-sn-glycerol 3-phosphate → CDP-1,2-dihexadec-9-enoylglycerol + Diphosphate  (cytosol)
   Genes: JKG63_RS12175

61. CDP-Diacylglycerol pyrophostatase (n-C16:1), EC 3.6.1.26
   CDP-1,2-dihexadec-9-enoylglycerol + H2O → CMP + 2 H+ + 1,2-dihexadec-9-enoyl-sn-glycerol 3-phosphate  (cytosol)
   Genes: WP_080742101.1

62. Phosphatidate phosphatase (n-C16:1)
   H2O + 1,2-dihexadec-9-enoyl-sn-glycerol 3-phosphate → 1,2-Diacyl-sn-glycerol (dihexadec-9-enoyl, n-C16:1) + Phosphate  (cytosol)

63. Diacylglycerol kinase (n-C16:1)
   1,2-Diacyl-sn-glycerol (dihexadec-9-enoyl, n-C16:1) + ATP → ADP + H+ + 1,2-dihexadec-9-enoyl-sn-glycerol 3-phosphate  (cytosol)
   Genes: WP_036053079.1

64. Phosphatidylglycerol synthase (n-C16:1), EC 2.7.8.5
   CDP-1,2-dihexadec-9-enoylglycerol + Glycerol 3-phosphate → CMP + H+ + Phosphatidylglycerophosphate (dihexadec-9-enoyl, n-C16:1)  (cytosol)
   Genes: pgsA

65. Phosphatidylglycerol phosphate phosphatase (n-C16:1), EC 3.1.3.27
   H2O + Phosphatidylglycerophosphate (dihexadec-9-enoyl, n-C16:1) → Phosphatidylglycerol (dihexadec-9-enoyl, n-C16:1) + Phosphate  (cytosol)
   Genes: WP_080741967.1

66. Phosphatidylserine syntase (n-C16:1), EC 2.7.8.8
   CDP-1,2-dihexadec-9-enoylglycerol + L-Serine → CMP + H+ + Phosphatidylserine (dihexadec-9-enoyl, n-C16:1)  (cytosol)
   Genes: JKG63_RS25005 or pssA

67. Phosphatidylserine decarboxylase (n-C16:1), EC 4.1.1.65
   H+ + Phosphatidylserine (dihexadec-9-enoyl, n-C16:1) → CO2 + Phosphatidylethanolamine (dihexadec-9enoyl, n-C16:1)  (cytosol)
   Genes: JKG63_RS13925

68. Acylphosphatase (C16:1)
   H2O + Hexadecanoyl-phosphate (n-C16:1) → 2 H+ + Hexadecenoate (n-C16:1) + Phosphate  (cytosol)
   Genes: JKG63_RS32905

69. 2-acyl-glycerophospho-ethanolamine acyltransferase (n-C16:1)
   2-Acyl-sn-glycero-3-phosphoethanolamine (n-C16:1) + ATP + Hexadecenoate (n-C16:1) → AMP + Phosphatidylethanolamine (dihexadec-9enoyl, n-C16:1) + Diphosphate  (cytosol)
   Genes: JKG63_RS08065

70. 2-acyl-glycerophospho-glycerol acyltransferase (n-C16:1)
   2-Acyl-sn-glycero-3-phosphoglycerol (n-C16:1) + ATP + Hexadecenoate (n-C16:1) → AMP + Phosphatidylglycerol (dihexadec-9-enoyl, n-C16:1) + Diphosphate  (cytosol)
   Genes: JKG63_RS08065

71. Acyl-(acyl carrier protein):phosphate acyltransferase (C18:0)
   H+ + Octadecanoyl-ACP (n-C18:0ACP) + Phosphate → Acyl carrier protein + Octadecanoyl-phosphate (n-C18:0)  (cytosol)
   Genes: plsX or (acpP and plsX)

72. Acyl-phosphate:glycerol-3-phosphate acyltransferase (C18:0)
   Glycerol 3-phosphate + Octadecanoyl-phosphate (n-C18:0) → 1-octadecanoyl-sn-glycerol 3-phosphate + H+ + Phosphate  (cytosol)
   Genes: WP_036049426.1

73. 1-octadecanoyl-sn-glycerol 3-phosphate O-acyltransferase (n-C18:0), EC 2.3.1.51
   1-octadecanoyl-sn-glycerol 3-phosphate + Octadecanoyl-ACP (n-C18:0ACP) → Acyl carrier protein + 1,2-dioctadecanoyl-sn-glycerol 3-phosphate  (cytosol)

74. CDP-diacylglycerol synthetase (n-C18:0), EC 2.7.7.41
   CTP + H+ + 1,2-dioctadecanoyl-sn-glycerol 3-phosphate → CDP-1,2-dioctadecanoylglycerol + Diphosphate  (cytosol)
   Genes: JKG63_RS12175

75. CDP-Diacylglycerol pyrophostatase (n-C18:0), EC 3.6.1.26
   CDP-1,2-dioctadecanoylglycerol + H2O → CMP + 2 H+ + 1,2-dioctadecanoyl-sn-glycerol 3-phosphate  (cytosol)
   Genes: WP_080742101.1

76. Phosphatidate phosphatase (n-C18:0)
   H2O + 1,2-dioctadecanoyl-sn-glycerol 3-phosphate → 1,2-Diacyl-sn-glycerol (dioctadecanoyl, n-C18:0) + Phosphate  (cytosol)

77. Diacylglycerol kinase (n-C18:0)
   1,2-Diacyl-sn-glycerol (dioctadecanoyl, n-C18:0) + ATP → ADP + H+ + 1,2-dioctadecanoyl-sn-glycerol 3-phosphate  (cytosol)
   Genes: WP_036053079.1

78. Phosphatidylglycerol synthase (n-C18:0), EC 2.7.8.5
   CDP-1,2-dioctadecanoylglycerol + Glycerol 3-phosphate → CMP + H+ + Phosphatidylglycerophosphate (dioctadecanoyl, n-C18:0)  (cytosol)
   Genes: pgsA

79. Phosphatidylglycerol phosphate phosphatase (n-C18:0), EC 3.1.3.27
   H2O + Phosphatidylglycerophosphate (dioctadecanoyl, n-C18:0) → Phosphatidylglycerol (dioctadecanoyl, n-C18:0) + Phosphate  (cytosol)
   Genes: WP_080741967.1

80. Phosphatidylserine syntase (n-C18:0), EC 2.7.8.8
   CDP-1,2-dioctadecanoylglycerol + L-Serine → CMP + H+ + Phosphatidylserine (dioctadecanoyl, n-C18:0)  (cytosol)
   Genes: JKG63_RS25005 or pssA

81. Phosphatidylserine decarboxylase (n-C18:0), EC 4.1.1.65
   H+ + Phosphatidylserine (dioctadecanoyl, n-C18:0) → CO2 + Phosphatidylethanolamine (dioctadecanoyl, n-C18:0)  (cytosol)
   Genes: JKG63_RS13925

82. Acylphosphatase (C18:0)
   H2O + Octadecanoyl-phosphate (n-C18:0) → 2 H+ + Octadecanoate (n-C18:0) + Phosphate  (cytosol)
   Genes: JKG63_RS32905

83. 2-acyl-glycerophospho-ethanolamine acyltransferase (n-C18:0), EC 2.3.1.40
   2-Acyl-sn-glycero-3-phosphoethanolamine (n-C18:0) + ATP + Octadecanoate (n-C18:0) → AMP + Phosphatidylethanolamine (dioctadecanoyl, n-C18:0) + Diphosphate  (cytosol)
   Genes: JKG63_RS08065

84. 2-acyl-glycerophospho-glycerol acyltransferase (n-C18:0)
   2-Acyl-sn-glycero-3-phosphoglycerol (n-C18:0) + ATP + Octadecanoate (n-C18:0) → AMP + Phosphatidylglycerol (dioctadecanoyl, n-C18:0) + Diphosphate  (cytosol)
   Genes: JKG63_RS08065

85. Acyl-(acyl carrier protein):phosphate acyltransferase (C18:1)
   H+ + Cis-octadec-11-enoyl-[acyl-carrier protein] (n-C18:1) + Phosphate → Acyl carrier protein + Octadecanoyl-phosphate (n-C18:1)  (cytosol)
   Genes: plsX or (acpP and plsX)

86. Acyl-phosphate:glycerol-3-phosphate acyltransferase (C18:1)
   Glycerol 3-phosphate + Octadecanoyl-phosphate (n-C18:1) → 1-octadec-11-enoyl-sn-glycerol 3-phosphate + H+ + Phosphate  (cytosol)
   Genes: WP_036049426.1

87. 1-octadec-7-enoyl-sn-glycerol 3-phosphate O-acyltransferase (n-C18:1), EC 2.3.1.51
   1-octadec-11-enoyl-sn-glycerol 3-phosphate + Cis-octadec-11-enoyl-[acyl-carrier protein] (n-C18:1) → Acyl carrier protein + 1,2-dioctadec-11-enoyl-sn-glycerol 3-phosphate  (cytosol)

88. CDP-diacylglycerol synthetase (n-C18:1), EC 2.7.7.41
   CTP + H+ + 1,2-dioctadec-11-enoyl-sn-glycerol 3-phosphate → CDP-1,2-dioctadec-11-enoylglycerol + Diphosphate  (cytosol)
   Genes: JKG63_RS12175

89. CDP-Diacylglycerol pyrophostatase (n-C18:1), EC 3.6.1.26
   CDP-1,2-dioctadec-11-enoylglycerol + H2O → CMP + 2 H+ + 1,2-dioctadec-11-enoyl-sn-glycerol 3-phosphate  (cytosol)
   Genes: WP_080742101.1

90. Phosphatidate phosphatase (n-C18:1)
   H2O + 1,2-dioctadec-11-enoyl-sn-glycerol 3-phosphate → 1,2-Diacyl-sn-glycerol (dioctadec-11-enoyl, n-C18:1) + Phosphate  (cytosol)

91. Diacylglycerol kinase (n-C18:1)
   1,2-Diacyl-sn-glycerol (dioctadec-11-enoyl, n-C18:1) + ATP → ADP + H+ + 1,2-dioctadec-11-enoyl-sn-glycerol 3-phosphate  (cytosol)
   Genes: WP_036053079.1

92. Phosphatidylglycerol synthase (n-C18:1), EC 2.7.8.5
   CDP-1,2-dioctadec-11-enoylglycerol + Glycerol 3-phosphate → CMP + H+ + Phosphatidylglycerophosphate (dioctadec-11-enoyl, n-C18:1)  (cytosol)
   Genes: pgsA

93. Phosphatidylglycerol phosphate phosphatase (n-C18:1), EC 3.1.3.27
   H2O + Phosphatidylglycerophosphate (dioctadec-11-enoyl, n-C18:1) → Phosphatidylglycerol (dioctadec-11-enoyl, n-C18:1) + Phosphate  (cytosol)
   Genes: WP_080741967.1

94. Phosphatidylserine syntase (n-C18:1), EC 2.7.8.8
   CDP-1,2-dioctadec-11-enoylglycerol + L-Serine → CMP + H+ + Phosphatidylserine (dioctadec-11-enoyl, n-C18:1)  (cytosol)
   Genes: JKG63_RS25005 or pssA

95. Phosphatidylserine decarboxylase (n-C18:1), EC 4.1.1.65
   H+ + Phosphatidylserine (dioctadec-11-enoyl, n-C18:1) → CO2 + Phosphatidylethanolamine (dioctadec-11-enoyl, n-C18:1)  (cytosol)
   Genes: JKG63_RS13925

96. Acylphosphatase (C18:1)
   H2O + Octadecanoyl-phosphate (n-C18:1) → 2 H+ + Octadecenoate (n-C18:1) + Phosphate  (cytosol)
   Genes: JKG63_RS32905

97. 2-acyl-glycerophospho-ethanolamine acyltransferase (n-C18:1)
   2-Acyl-sn-glycero-3-phosphoethanolamine (n-C18:1) + ATP + Octadecenoate (n-C18:1) → AMP + Phosphatidylethanolamine (dioctadec-11-enoyl, n-C18:1) + Diphosphate  (cytosol)
   Genes: JKG63_RS08065

98. 2-acyl-glycerophospho-glycerol acyltransferase (n-C18:1)
   2-Acyl-sn-glycero-3-phosphoglycerol (n-C18:1) + ATP + Octadecenoate (n-C18:1) → AMP + Phosphatidylglycerol (dioctadec-11-enoyl, n-C18:1) + Diphosphate  (cytosol)
   Genes: JKG63_RS08065

99. Glycerophosphodiester phosphodiesterase (Glycerophosphocholine), EC 3.1.4.46
   Sn-Glycero-3-phosphocholine + H2O → Choline + Glycerol 3-phosphate + H+  (cytosol)
   Genes: WP_017920406.1

100. Glycerol-3-phosphate dehydrogenase (NAD), EC 1.1.1.94
   Glycerol 3-phosphate + NAD+ ⇌ Dihydroxyacetone phosphate + H+ + NADH  (cytosol)
   Genes: WP_036049096.1 or WP_036052089.1

101. Glycerol-3-phosphate dehydrogenase (NADP), EC 1.1.1.94
   Dihydroxyacetone phosphate + H+ + NADPH → Glycerol 3-phosphate + NADP+  (cytosol)
   Genes: WP_036049096.1

102. Glycerophosphodiester phosphodiesterase (Glycerophosphoserine), EC 3.1.4.46
   Glycerophosphoserine + H2O → Glycerol 3-phosphate + H+ + L-Serine  (cytosol)
   Genes: WP_017920406.1

103. Glycerophosphodiester phosphodiesterase (Glycerophosphoglycerol), EC 3.1.4.46
   Glycerophosphoglycerol + H2O → Glycerol + Glycerol 3-phosphate + H+  (cytosol)
   Genes: WP_017920406.1

104. Glycerophosphodiester phosphodiesterase (Glycerophosphoinositol), EC 3.1.4.44
   Sn-Glycero-3-phospho-1-inositol + H2O → Glycerol 3-phosphate + H+ + Myo-Inositol  (cytosol)
   Genes: WP_017920406.1

105. Lysophospholipase L2 (2-acylglycerophosphotidate, n-C12:0), EC 3.1.1.5
   2-dodecanoyl-sn-glycerol 3-phosphate + H2O → Dodecanoate (n-C12:0) + Glycerol 3-phosphate + 2 H+  (cytosol)

Subsystem: Glycerophospholipid metabolism